Protein modification > phosphorylation > TKL protein kinase superfamily > protein kinase (PERK)
Arabidopsis thaliana, MapMan bin assignment (MapMan store resource 532)

Identifier: 18.4.1.22
Parent bin: Protein modification > phosphorylation > TKL protein kinase superfamily

Genes assigned to this bin (15):
PERK9, PERK4, PERK11, PERK10, PERK13, PERK8, PERK7, PERK3, PERK5, PERK1, PERK12, PERK15, AT1G70450, PERK14, PERK6
